# Ascorbate and aldarate metabolism - Flavihumibacter fluvii
KEGG pathway flc00053
Organism: Flavihumibacter fluvii (Prokaryotes > Bacteria > Bacteroidota > Flavihumibacter)
Projected from a reference pathway through KEGG orthologs, so not all of it need apply to this organism.
Class: Metabolism > Carbohydrate metabolism

## Reactions
- UDP-glucose => UDP-glucuronate. UDP-glucose + H2O + 2 NAD+ <=> UDP-glucuronate + 2 NADH + 2 H+ (R00286, EC 1.1.1.22). Catalysed by UDPglucose 6-dehydrogenase: KJS93_10815.
- L-Gulonate <=> L-Gulono-1,4-lactone. L-Gulono-1,4-lactone + H2O <=> L-Gulonate (R02933, EC 3.1.1.17). Catalysed by gluconolactonase: KJS93_09830.
- L-Ribulose 5-phosphate <=> D-Xylulose 5-phosphate (R05850, EC 5.1.3.4). Catalysed by L-ribulose-5-phosphate 4-epimerase: KJS93_17615.
- D-Glucuronolactone <=> D-Glucarate. D-Glucuronolactone + NAD+ + 2 H2O <=> D-Glucarate + NADH + H+ (R02957, EC 1.2.1.3). Catalysed by aldehyde dehydrogenase (NAD+): KJS93_19515.
- 2,5-Dioxopentanoate <=> 2-Oxoglutarate. 2,5-Dioxopentanoate + NADP+ + H2O <=> 2-Oxoglutarate + NADPH + H+ (R00264, EC 1.2.1.26, 1.2.1.3). Catalysed by aldehyde dehydrogenase (NAD+): KJS93_19515; 2,5-dioxopentanoate dehydrogenase: KJS93_15600.
- 2-Dehydro-3-deoxy-L-arabinonate <=> 2,5-Dioxopentanoate. 2-Dehydro-3-deoxy-L-arabinonate <=> 2,5-Dioxopentanoate + H2O (R02278, EC 4.2.1.43). Catalysed by 2-keto-3-deoxy-L-arabinonate dehydratase: KJS93_18565.
- 2-Dehydro-3-deoxy-D-xylonate <=> 2,5-Dioxopentanoate. 2-Dehydro-3-deoxy-D-xylonate <=> 2,5-Dioxopentanoate + H2O (R09186, EC 4.2.1.141). Catalysed by 2-dehydro-3-deoxy-D-arabinonate dehydratase: KJS93_12195.
- L-Arabinonate <=> 2-Dehydro-3-deoxy-L-arabinonate. L-Arabinonate <=> 2-Dehydro-3-deoxy-L-arabinonate + H2O (R02522, EC 4.2.1.25). Catalysed by L-arabonate dehydrase: KJS93_15005.
